Mureine biosynthesis in Nanohaloarchaea archaeon SG9

Genome GCA_001761425.1 (Euryarchaeota); 2 of 11 orthologous groups present.

- Rfe, UDP-N-acetylmuramyl pentapeptide phosphotransferase/UDP-N-acetylglucosamine-1-phosphate transferase (COG0472; EC 2.7.8.13): AQV86_00610 (AOV94408.1, 381 aa)
  UDP-N-acetyl-alpha-D-muramoyl-L-alanyl-gamma-D-glutamyl-L-lysyl-D-alanyl-D-alanine + di-trans,octa-cis-undecaprenyl phosphate = Mur2Ac(oyl-L-Ala-gamma-D-Glu-L-Lys-D-Ala-D-Ala)-di-trans,octa-cis-undecaprenyl diphosphate + UMP
- MurG, UDP-N-acetylglucosamine:LPS N-acetylglucosamine transferase (COG0707; EC 2.4.1.227): AQV86_00805 (AOV94447.1, 277 aa), AQV86_02130 (AOV94701.1, 318 aa), AQV86_02150 (AOV94705.1, 308 aa)
  Mur2Ac(oyl-L-Ala-gamma-D-Glu-L-Lys-D-Ala-D-Ala)-di-trans,octa-cis-undecaprenyl diphosphate + UDP-N-acetyl-alpha-D-glucosamine = beta-D-GlcNAc-(1->4)-Mur2Ac(oyl-L-Ala-gamma-D-Glu-L-Lys-D-Ala-D-Ala)-di-trans,octa-cis-undecaprenyl diphosphate + UDP + H(+)
Not found in this genome: MurA (COG0766), MurB (COG0812), MurC (COG0773), MurD (COG0771), MurE (COG0769), MurF (COG0770), MurI (COG0796), DdlA (COG1181), Alr (COG0787)
